Molybdopterin biosynthesis in Mumia flava

Class: Cofactor biosynthesis. Proteins placed by automatic annotation (unreviewed entries).

Member: molybdopterin molybdotransferase (EC 2.10.1.1). Genes: CLV56_1126 (A0A0B2BM77)
  adenylyl-molybdopterin + molybdate = Mo-molybdopterin + AMP + H(+) [RHEA:35047]
Member: GTP 3',8-cyclase (EC 4.1.99.22). Genes: moaA (CLV56_3050, A0A2M9B6I9)
  GTP + AH2 + S-adenosyl-L-methionine = (8S)-3',8-cyclo-7,8-dihydroguanosine 5'-triphosphate + 5'-deoxyadenosine + L-methionine + A + H(+) [RHEA:49576]
Member: cyclic pyranopterin monophosphate synthase (EC 4.6.1.17). Genes: moaC (CLV56_1125, A0A0B2BRN1)
  (8S)-3',8-cyclo-7,8-dihydroguanosine 5'-triphosphate = cyclic pyranopterin phosphate + diphosphate [RHEA:49580]
Other members. Genes: CLV56_1124 (A0A0B2BSF6)
